Organism: Ciceribacter lividus. Proteins placed by automatic annotation (unreviewed entries).

Sub-pathway: L-seryl-tRNA(Sec) from L-serine and tRNA(Sec)
Step 1 of 1: serine--tRNA ligase (EC 6.1.1.11). Genes: serS (DFR48_10576, A0A6I7HN21)
  tRNA(Sec) + L-serine + ATP = L-seryl-tRNA(Sec) + AMP + diphosphate + H(+) [RHEA:42580]
  tRNA(Ser) + L-serine + ATP = L-seryl-tRNA(Ser) + AMP + diphosphate + H(+) [RHEA:12292]

Pathway: selenocysteinyl-tRNA(Sec) biosynthesis (aminoacyl-trna biosynthesis) in Ciceribacter lividus.
